ATP-dependent chromatin remodeling - Diuraphis noxia (Russian wheat aphid)
KEGG pathway dnx03082
Organism: Diuraphis noxia (Russian wheat aphid) (Eukaryotes > Animals > Insects > other Insecta)
Genes are placed on KEGG's reference pathway by orthology. The organism may not use every step.
Class: Genetic Information Processing > Chromosome

[Genes]
Iswi (107170226): chromatin-remodeling complex ATPase chain Iswi [K11654; EC 5.6.2.-]
107165562: bromodomain adjacent to zinc finger domain protein 1A-like isoform X1 [K11655]
Chrac-16 (107169762): chromatin accessibility complex protein 1 [K11656]
Chrac-14 (107169626): DNA polymerase epsilon subunit 3 [K02326; EC 2.7.7.7]
107164129: uncharacterized protein LOC107164129 [K11657]
E(bx) (107169670): nucleosome-remodeling factor subunit NURF301-like isoform X1 [K11728]
Caf1-55 (107165553): histone-binding protein RBBP4 [K10752]
107167130: chromatin complexes subunit BAP18 [K23406]
Nurf-38 (107162494): inorganic pyrophosphatase [K11726; EC 3.6.1.1]
107162833: bromodomain-containing protein 4-like isoform X1 [K25830]
Mi-2 (107168900): chromodomain-helicase-DNA-binding protein Mi-2 homolog isoform X1 [K11643; EC 5.6.2.-]
HDAC1 (107164123): histone deacetylase Rpd3 [K06067; EC 3.5.1.98]
MBD-like (107172007): methyl-CpG-binding domain protein 2 [K11590]
MTA1-like (107170386): uncharacterized protein LOC107170386 [K11660]
107162273: transcriptional repressor p66-alpha [K23194]
brm (107163202): ATP-dependent helicase brm [K11647; EC 5.6.2.-]
Snr1 (107172958): LOW QUALITY PROTEIN: SWI/SNF-related matrix-associated actin-dependent regulator of chromatin subfamily B member 1 [K11648]
mor (107165129): SWI/SNF complex subunit SMARCC2 isoform X1 [K11649]
Bap60 (107170109): brahma-associated protein of 60 kDa [K11650]
107163382: actin cytoskeleton-regulatory complex protein pan1-like isoform X1 [K11651]
107162586: actin, muscle [K05692]
107163415: actin-87E-like [K05692]
107165689: actin-42A-like [K05692]
107168325: actin-5C [K05692]
Bap55 (107170165): actin-like protein 6B [K11652]
osa (107164083): trithorax group protein osa-like isoform X1 [K11653]
d4 (107163125): zinc finger protein ubi-d4 isoform X1 [K13196]
107161978: AT-rich interactive domain-containing protein 2 isoform X1 [K11765]
polybromo (107161721): protein polybromo-1 isoform X1 [K11757]
Brd7-9 (107164651): bromodomain-containing protein 7 [K11723]
Ino80 (107161350): putative DNA helicase Ino80 [K11665; EC 5.6.2.-]
107167129: INO80 complex subunit B [K11666]
107162739: INO80 complex subunit C [K11667]
107169886: INO80 complex subunit D-like [K11668]
107166546: INO80 complex subunit E isoform X1 [K11669]
107173055: uncharacterized protein LOC107173055 isoform X1 [K11671]
Rcd5 (107167030): microspherule protein 1 isoform X1 [K11674]
Uch-L5 (107167273): ubiquitin carboxyl-terminal hydrolase isozyme L5 [K05610; EC 3.4.19.12]
pont (107164245): ruvB-like helicase 1 [K04499; EC 5.6.2.4]
rept (107171431): ruvB-like 2 [K11338; EC 5.6.2.3]
107165582: actin-related protein 5-like [K11672]
Arp5 (107171434): actin-related protein 5-like [K11672]
Arp8 (107170645): actin-related protein 8 [K11673]
107165654: transcriptional repressor protein YY1-like isoform X1 [K09201]
107169035: TCF3 fusion partner homolog [K11680]
dom (107174027): helicase domino-like [K11661; EC 5.6.2.-]
DMAP1 (107170361): DNA methyltransferase 1-associated protein 1 [K11324]
107162773: YEATS domain-containing protein 2-like [K11341]
107166484: YEATS domain-containing protein 4-like isoform X1 [K11341]
YL-1 (107162652): vacuolar protein sorting-associated protein 72 homolog [K11664]
107161722: histone H2A [K11251]
107166355: histone H2A [K11251]
107166356: histone H2A [K11251]
His2Av (107166416): histone H2A.V [K11251]
107170182: histone H2A [K11251]
Arp6 (107164767): actin-related protein 6-like [K11662]
107173319: zinc finger HIT domain-containing protein 1 [K11663]
Nipped-A (107166053): transcription-associated protein 1 [K08874]
MrgBP (107162209): uncharacterized protein LOC107162209 [K11343]
107162308: inhibitor of growth protein 3-like [K11319]
107167603: inhibitor of growth protein 3-like [K11319]
107169767: enhancer of polycomb homolog 1-like isoform X1 [K11322]
107161625: chromatin modification-related protein MEAF6 [K11344]
Tip60 (107167754): histone acetyltransferase Tip60 [K11304; EC 2.3.1.48]
